Organism: Lactuca sativa
Source: MapMan bin assignment (PLAZA 5.0)

Genes assigned to this bin (4):
Lsat_1_v5_gn_5_130420, Lsat_1_v5_gn_5_62360, Lsat_1_v5_gn_4_102181, Lsat_1_v5_gn_5_103100

MapMan bin: Cell cycle organisation > mitosis and meiosis > chromosome segregation > microtubule destabilizing motor protein (Kinesin-13)
Identifier: 13.3.2.4
Parent bin: Cell cycle organisation > mitosis and meiosis > chromosome segregation
